A KEGG organism pathway
Organism: Methylacidiphilum kamchatkense (Prokaryotes > Bacteria > Verrucomicrobiota > Methylacidiphilum)
Genes are placed on KEGG's reference pathway by orthology. The organism may not use every step.

[Reactions]
* Dhurrin => (S)-4-Hydroxymandelonitrile. Dhurrin + H2O <=> (S)-4-Hydroxymandelonitrile + beta-D-Glucose (R10035, EC 3.2.1.21). Catalysed by beta-glucosidase: kam1_1968; beta-glucosidase: kam1_979.
* Glycine <=> L-Serine. 5,10-Methylenetetrahydrofolate + Glycine + H2O <=> Tetrahydrofolate + L-Serine (R00945, EC 2.1.2.1). Catalysed by glycine hydroxymethyltransferase: kam1_693.
* Prunasin => Mandelonitrile. Prunasin + H2O <=> Mandelonitrile + D-Glucose (R02558, EC 3.2.1.21). Catalysed by beta-glucosidase: kam1_1968; beta-glucosidase: kam1_979.
* Amygdalin => Prunasin. Prunasin + D-Glucose <=> Amygdalin + H2O (R02985, EC 3.2.1.21). Catalysed by beta-glucosidase: kam1_1968; beta-glucosidase: kam1_979.
* Lotaustralin => (2R)-2-Hydroxy-2-methylbutanenitrile. Lotaustralin + H2O <=> (2R)-2-Hydroxy-2-methylbutanenitrile + beta-D-Glucose (R10039, EC 3.2.1.21). Catalysed by beta-glucosidase: kam1_1968; beta-glucosidase: kam1_979.
* Linamarin => Acetone cyanohydrin. Linamarin + H2O <=> Acetone cyanohydrin + beta-D-Glucose (R10040, EC 3.2.1.21). Catalysed by beta-glucosidase: kam1_1968; beta-glucosidase: kam1_979.

This pathway is Cyanoamino acid metabolism - Methylacidiphilum kamchatkense.
KEGG pathway mkc00460
Class: Metabolism > Metabolism of other amino acids
